Mismatch repair - Falco peregrinus (peregrine falcon)
KEGG pathway fpg03430
Organism: Falco peregrinus (peregrine falcon) (Eukaryotes > Animals > Birds > Falconiformes)
Derived from the reference map by orthology, which does not show that the pathway is active here.
Class: Genetic Information Processing > Replication and repair

DNA mismatch repair (MMR) is a highly conserved biological pathway that plays a key role in maintaining genomic stability. MMR corrects DNA mismatches generated during DNA replication, thereby preventing mutations from becoming permanent in dividing cells. MMR also suppresses homologous recombination and was recently shown to play a role in DNA damage signaling. Defects in MMR are associated with genome-wide instability, predisposition to certain types of cancer including HNPCC, resistance to certain chemotherapeutic agents, and abnormalities in meiosis and sterility in mammalian systems. The Escherichia coli MMR pathway has been extensively studied and is well characterized. In E. coli, the mismatch-activated MutS-MutL-ATP complex licenses MutH to incise the nearest unmethylated GATC sequence. UvrD and an exonuclease generate a gap. This gap is filled by pol III and DNA ligase. The GATC sites are then methylated by Dam. Several human MMR proteins have been identified based on their homology to E. coli MMR proteins. These include human homologs of MutS and MutL. Although E. coli MutS and MutL proteins are homodimers, human MutS and MutL homologs are heterodimers. The role of hemimethylated dGATC sites as a signal for strand discrimination is not conserved from E. coli to human. Human MMR is presumed to be nick-directed in vivo, and is thought to discriminate daughter and template strands using a strand-specific nick.

Genes:
PMS2 (101921647): PMS1 homolog 2, mismatch repair system component [K10858]
MLH1 (101917069): mutL homolog 1 [K08734]
MSH6 (101921710): mutS homolog 6 [K08737]
MSH2 (101910374): mutS homolog 2 [K08735]
MSH3 (101913150): mutS homolog 3 [K08736]
MLH3 (101921021): mutL homolog 3 [K08739]
RFC1 (101921187): replication factor [K10754]
